Aory_draft (panAsp-GEM), a genome-scale metabolic model of Aspergillus oryzae: subsystems with one or two reactions

Protein formation
1. Protein formation (r1891)
   0.095 L-alanine + 0.044 L-arginine + 0.046 L-asparagine + 0.046 L-aspartate + 0.011 L-cysteine + 0.08 L-glutamine + 0.08 L-glutamate + 0.094 glycine + 0.02 L-histidine + 0.045 L-isoleucine + 0.069 L-leucine + 0.057 L-lysine + 0.014 L-methionine + 0.031 L-phenylalanine + 0.047 L-proline + 0.066 L-serine + 0.048 L-threonine + 0.018 L-tryptophan + 0.028 L-tyrosine + 0.064 L-valine → protein  (cytosol)

RNA formation
1. RNA formation (r1892)
   0.256 ATP + 0.196 CTP + 0.286 GTP + 0.262 UTP → ribonucleic acids  (cytosol)

DNA formation
1. DNA formation (r1893)
   0.242 dATP + 0.258 dCTP + 0.258 dGTP + 0.242 dTTP → deoxyribonucleic acids  (cytosol)

Acyl-ACP formation
1. Acyl-[acp] formation (r1894)
   0.272 palmitoyl-[acp] + 0.0051 hexadecenoyl-[acp] + 0.0304 stearoyl-[acp] + 0.1534 oleoyl-[acp] + 0.6673 linolenoyl-[acp] + 0.0404 octadecatrienoyl-[acp] → acyl-[acp]  (cytosol)
2. Acyl-[acp] formation (for phospholipids) (r1896)
   0.5856 palmitoyl-[acp] + 0.0144 hexadecenoyl-[acp] + 0.0543 stearoyl-[acp] + 0.4261 oleoyl-[acp] + 1.9754 linolenoyl-[acp] + 0.0744 octadecatrienoyl-[acp] → acyl-[acp] (for phospholipids)  (cytosol)

Free fatty acid formation
1. Free fatty acid formation (r1895)
   acyl-[acp] → free fatty acids + acyl-carrier protein  (cytosol)

Biomass formation
1. Biomass formation (r1897)
   1.51453 1,3-beta-D-glucan + 49 ATP + 0.40759 chitin + 0.02836 deoxyribonucleic acids + 0.01365 free fatty acids + 0.08952 glycerol + 0.00212 glycogen + 0.21333 D-mannitol + 0.00903 phosphatidylamine + 0.03356 phosphatidylcholines + 0.01468 phosphatidylethanolamines + 3.50075 protein + 0.00564 phosphatidylserine + 0.18259 ribonucleic acids + 0.02617 triglycerides → 49 ADP + biomass + 49 phosphate  (cytosol)
2. Biomass formation CF (r1898)
   1.67553 1,3-beta-D-glucan + 49 ATP + 0.45091 chitin + 0.02833 deoxyribonucleic acids + 0.01163 free fatty acids + 0.00212 glycogen + 0.35514 D-mannitol + 0.00769 phosphatidylamine + 0.02859 phosphatidylcholines + 0.0125 phosphatidylethanolamines + 3.23438 protein for biomass and amylase + 0.00481 phosphatidylserine + 0.16861 ribonucleic acids + 0.0223 triglycerides → 49 ADP + biomass + 49 phosphate  (cytosol) Closed in the default model.

Amylase formation
1. Amylase formation (r1899)
   0.078 L-alanine + 0.021 L-arginine + 0.054 L-asparagine + 0.086 L-aspartate + 4 ATP + 0.019 L-cysteine + 0.04 L-glutamine + 0.025 L-glutamate + 0.086 glycine + 0.015 L-histidine + 0.059 L-isoleucine + 0.071 L-leucine + 0.042 L-lysine + 0.019 L-methionine + 0.029 L-phenylalanine + 0.042 L-proline + 0.075 L-serine + 0.082 L-threonine + 0.021 L-tryptophan + 0.073 L-tyrosine + 0.065 L-valine → 4 ADP + alpha-amylase + 4 phosphate  (cytosol)

Protein+Amylase production
1. Protein+Amylase production (r1900)
   0.123 L-alanine + 0.051 L-arginine + 0.065 L-asparagine + 0.076 L-aspartate + 5.412 ATP + 0.018 L-cysteine + 0.094 L-glutamine + 0.089 L-glutamate + 0.124 glycine + 0.025 L-histidine + 0.066 L-isoleucine + 0.094 L-leucine + 0.072 L-lysine + 0.021 L-methionine + 0.041 L-phenylalanine + 0.062 L-proline + 0.092 L-serine + 0.077 L-threonine + 0.025 L-tryptophan + 0.054 L-tyrosine + 0.087 L-valine → 5.412 ADP + 5.412 phosphate + protein for biomass and amylase  (cytosol)

Maintenance requirements (non-growth associated)
1. Maintenance requirements (non-growth associated) (r1901)
   ATP + H2O → ADP + hydrogen + phosphate  (cytosol)

Glycerol phosphate shuttle
1. Glycerol phosphate shuttle (r2176)
   sn-glycerol 3-phosphate [cytosol] → sn-glycerol 3-phosphate [mitochondrion]

Malate-Aspartate shuttle
1. Aspartate shuttle (r2177)
   L-glutamate [cytosol] + L-aspartate [mitochondrion] ⇌ L-aspartate [cytosol] + L-glutamate [mitochondrion]
2. Malate shuttle (r2178)
   (S)-malate [cytosol] + 2-oxoglutarate [mitochondrion] ⇌ 2-oxoglutarate [cytosol] + (S)-malate [mitochondrion]

Carnitine shuttle
1. Carnitine carrier (r2179)
   O-acetylcarnitine [cytosol] + carnitine [mitochondrion] → carnitine [cytosol] + O-acetylcarnitine [mitochondrion]
   Genes: AO090003000180